Organism: Pseudothauera rhizosphaerae. Proteins placed by automatic annotation (unreviewed entries).

Sub-pathway: dUMP from dCTP (dUTP route)
Step 1 of 2: dCTP deaminase (EC 3.5.4.13). Genes: dcd (E6O51_08855, A0A4S4AQK0)
  dCTP + H2O + H(+) = dUTP + NH4(+) [RHEA:22680]
Step 2 of 2: dUTP diphosphatase (EC 3.6.1.23). Genes: dut (E6O51_12655, A0A4S4ANE6)
  dUTP + H2O = dUMP + diphosphate + H(+) [RHEA:10248]

Pathway: dUMP biosynthesis (pyrimidine metabolism) in Pseudothauera rhizosphaerae.
